A KEGG organism pathway
Organism: Thioalkalivibrio sulfidiphilus (Prokaryotes > Bacteria > other Gammaproteobacteria > Thioalkalivibrio)
The steps and any description are KEGG's general ones. This genome's genes are matched to them by orthology.

Genes:
- Tgr7_0772: D-alanine/D-alanine ligase [K01921; EC 6.3.2.4]
- Tgr7_0928: alanine racemase [K01775; EC 5.1.1.1]
- Tgr7_0765: UDP-N-acetylmuramoylalanyl-D-glutamyl-2,6-diaminopimelate/D-alanyl-D-alanyl ligase [K01929; EC 6.3.2.10]
- Tgr7_0766: phospho-N-acetylmuramoyl-pentapeptide-transferase [K01000; EC 2.7.8.13]
- Tgr7_0769: UDP-N-acetylglucosamine--N-acetylmuramyl-(pentapeptide) pyrophosphoryl-undecaprenol N-acetylglucosamine transferase [K02563; EC 2.4.1.227]

Name of this pathway: Vancomycin resistance - Thioalkalivibrio sulfidiphilus
KEGG pathway tgr01502
Class: Human Diseases > Drug resistance: antimicrobial

Vancomycin (VCM) is a glycopeptide antibiotic agent that inhibits the synthesis of peptidolgycan in the production of bacterial cell walls. It is active in most Gram-positive bacteria and acts by binding to the D-Ala-D-Ala C-terminus of pentapeptide, thus blocking the addition of subunits to the peptidoglycan backbone. The resistance to VCM was first described among enterococci in the late 1980s in Europe. Subsequently, vancomycin-resistant enteococci (VRE) have been observed in many countries. The genes encoding resistance are carried on plasmids that can tranfer themselves from cell to cell and on tranponsons that can jump from plamids to the chromosome. Up to now, at least six resistance operon types are characterized, namely VanA, VanB, VanC, VanD, VanE and VanG. The VanA and VanB operons are detected on plasmids or in the chromosome, whereas the rest are found in the chromosome. In addition, Streptomyces, which is non-pathogenic, non-glycopeptide-producing actinomycete, also shows high-level resistance to VCM. In Streptomyces, novel genes (vanK and vanJ) are characterized with no counterparts found in the resistance clusters of pathogenic bacteria. The expression of vancomycin resistance pathway is induced by the VanS-VanR two component system, and D-Ala-D-Lac or D-Ala-D-Ser dipsipeptides are formed in place of D-Ala-D-Ala dipeptide. Thus, VCM cannot bind to pentadepsipeptide[D-Lac] or pentadepsipeptide[D-Ser]. The D-Ala-D-Lac variation shows high levels of resistance to VCM, especially in VanA type, wheras the D-Ala-D-Ser variation shows low levels of resistance. The modified pepidoglycan can interact with cross-linking enzymes (PBPs), thus cell wall is successfully formed.
